Pathway: Bacterial secretion system - Zophobihabitans entericus
KEGG pathway orb03070
Organism: Zophobihabitans entericus (Prokaryotes > Bacteria > other Gammaproteobacteria > Zophobihabitans)
The steps and any description are KEGG's general ones. This genome's genes are matched to them by orthology.
Class: Environmental Information Processing > Membrane transport

[Genes]
  tolC (IPMB12_07900): outer membrane channel protein TolC [K12340]
  IPMB12_00065: HlyD family type I secretion periplasmic adaptor subunit [K11003]
  IPMB12_00070: type I secretion system permease/ATPase [K11004]
  IPMB12_09175: prepilin peptidase [K02464; EC 3.4.23.43, 2.1.1.-]
  secD (IPMB12_00930): protein translocase subunit SecD [K03072]
  secF (IPMB12_00925): protein translocase subunit SecF [K03074]
  secE (IPMB12_03505): preprotein translocase subunit SecE [K03073]
  secG (IPMB12_11460): preprotein translocase subunit SecG [K03075]
  secY (IPMB12_00690): preprotein translocase subunit SecY [K03076]
  yajC (IPMB12_00935): preprotein translocase subunit YajC [K03210]
  yidC (IPMB12_00085): membrane protein insertase YidC [K03217]
  secA (IPMB12_00890): preprotein translocase subunit SecA [K03070; EC 7.4.2.8]
  IPMB12_00895: DUF2547 family protein [K13301]
  secB (IPMB12_00605): protein-export chaperone SecB [K03071]
  ffh (IPMB12_00280): signal recognition particle protein [K03106; EC 3.6.5.4]
  tatA (IPMB12_11305): twin-arginine translocase TatA/TatE family subunit [K03116]
  tatB (IPMB12_11300): Sec-independent protein translocase subunit TatB [K03117]
  tatC (IPMB12_11295): twin-arginine translocase subunit TatC [K03118]
